Organism: Malus domestica
Source: MapMan bin assignment (PLAZA 5.0)

Genes assigned to this bin (2):
- MD00G1107200
- MD02G1035100

MapMan bin: Enzyme classification > EC_1 oxidoreductases > EC_1.6 oxidoreductase acting on NADH or NADPH
Identifier: 50.1.6
Parent bin: Enzyme classification > EC_1 oxidoreductases
